One subsystem of EMBL GEMs Rhizobium alamii YR540, a genome-scale metabolic model of Rhizobium alamii YR540: 12 reactions and 23 genes.
The model file names no subsystems; reactions are grouped by the subsystem or pathway that their identifiers have in BiGG, VMH, KEGG or MetaCyc, so a group may be only a fragment of its pathway.

reaction | equation | compartment | EC | gene rule | PMID
Alanine glyoxylate aminotransferase  irreversible | L-Alanine + Glyoxylate <=> Glycine + Pyruvate | cytosol | 2.6.1.44 | WP_037098515.1 | -
Glycine hydroxymethyltransferase, reversible | L-Serine + 5,6,7,8-Tetrahydrofolate <=> Glycine + H2O + 5,10-Methylenetetrahydrofolate | cytosol | 2.1.2.1 | WP_037095972.1 | -
Glycine C-acetyltransferase | Acetyl-CoA + Glycine <=> L-2-Amino-3-oxobutanoate + CoA | cytosol | 2.3.1.37 | WP_037099898.1 or WP_037106982.1 | -
D-serine dehydrogenase | NADP+ + D-Serine <=> 2-Aminomalonate semialdehyde + H+ + NADPH | cytosol | - | WP_037097819.1 or WP_037102984.1 | -
L-serine dehydrogenase | NADP+ + L-Serine <=> 2-Aminomalonate semialdehyde + H+ + NADPH | cytosol | 1.1.1.276 | WP_037097819.1 or WP_037102984.1 or WP_037105681.1 | -
Glycerate kinase | ATP + (R)-Glycerate => D-Glycerate 2-phosphate + ADP + H+ | cytosol | 2.7.1.31 | WP_037097305.1 | -
Phosphoglycerate dehydrogenase | 3-Phospho-D-glycerate + NAD+ => 3-Phosphohydroxypyruvate + H+ + NADH | cytosol | 1.1.1.95 | WP_037098015.1 or WP_037103894.1 or WP_037104274.1 | -
Phosphoserine transaminase | 3-Phosphohydroxypyruvate + L-Glutamate => 2-Oxoglutarate + O-Phospho-L-serine | cytosol | 2.6.1.52 | WP_037103891.1 | -
Phosphoserine phosphatase (L-serine) | H2O + O-Phospho-L-serine => Phosphate + L-Serine | cytosol | 3.1.3.3 | WP_037099491.1 | -
L-serine deaminase | L-Serine => Ammonium + Pyruvate | cytosol | 4.3.1.19 | WP_037102124.1 or WP_037102508.1 or WP_037103646.1 | -
Sarcosine oxidase | H2O + O2 + Sarcosine => Formaldehyde + Glycine + Hydrogen peroxide | cytosol | 1.5.3.1 | WP_037104825.1 or WP_037108531.1 or (WP_037103487.1 and WP_037103490.1 and WP_037103493.1 and WP_037103499.1) | -
L-threonine dehydrogenase | NAD+ + L-Threonine => L-2-Amino-3-oxobutanoate + H+ + NADH | cytosol | 1.1.1.103 | WP_037099895.1 | -

Genes: WP_037098515.1, WP_037097819.1, WP_037102984.1, WP_037095972.1, WP_037099898.1, WP_037106982.1, WP_037097305.1, WP_037105681.1, WP_037098015.1, WP_037103894.1, WP_037104274.1, WP_037103891.1, WP_037099491.1, WP_037104825.1, WP_037108531.1, WP_037103487.1, WP_037103490.1, WP_037103493.1, WP_037103499.1, WP_037102124.1, WP_037102508.1, WP_037103646.1, WP_037099895.1

Subsystem: Glycine and Serine Metabolism